A KEGG organism pathway
Organism: Xenorhabdus sp. TH1 (Prokaryotes > Bacteria > Enterobacteria > Xenorhabdus)
Derived from the reference map by orthology, which does not show that the pathway is active here.
Only part of this genome's gene assignments is listed here.

## Genes
- dnaK (WDV74_13775): molecular chaperone DnaK [K04043]
- groL (WDV74_14045): chaperonin GroEL [K04077; EC 5.6.1.7]

This pathway is Integrated stress response (ISR) signaling pathway - Xenorhabdus sp. TH1.
KEGG pathway xet04156
Class: Cellular Processes > Cell growth and death
